Steroid degradation - Alicyclobacillus fastidiosus
KEGG pathway afas00984
Organism: Alicyclobacillus fastidiosus (Prokaryotes > Bacteria > Bacilli > Alicyclobacillus)
Genes are placed on KEGG's reference pathway by orthology. The organism may not use every step.
Class: Metabolism > Xenobiotics biodegradation and metabolism

Reactions
* 3-[(3aS,4S,5R,7aS)-5-Hydroxy-7a-methyl-1-oxooctahydro-1H-inden-4-yl]-3-oxopropanoyl-CoA => Acetyl-CoA + (3aS,4S,5R,7aS)-5-Hydroxy-7a-methyl-1-oxooctahydro-1H-indene-4-carboxyl-CoA. 3-[(3aS,4S,5R,7aS)-5-Hydroxy-7a-methyl-1-oxooctahydro-1H-inden-4-yl]-3-oxopropanoyl-CoA + CoA <=> (3aS,4S,5R,7aS)-5-Hydroxy-7a-methyl-1-oxooctahydro-1H-indene-4-carboxyl-CoA + Acetyl-CoA (R13479, EC 2.3.1.16). Catalysed by acetyl-CoA acyltransferase: NZD89_21230.
* 9-Carboxy-6-methyl-3,7-dioxononanoyl-CoA => Acetyl-CoA + 7-Carboxy-4-methyl-5-oxoheptanoyl-CoA. 9-Carboxy-6-methyl-3,7-dioxononanoyl-CoA + CoA <=> 7-Carboxy-4-methyl-5-oxoheptanoyl-CoA + Acetyl-CoA (R13483, EC 2.3.1.16). Catalysed by acetyl-CoA acyltransferase: NZD89_21230.
* 2-Hydroxy-cis-hex-2,4-dienoate => 4-Hydroxy-2-oxohexanoic acid. 2-Hydroxy-cis-hex-2,4-dienoate + H2O <=> 4-Hydroxy-2-oxohexanoic acid (R05864, EC 4.2.1.132). Catalysed by 2-oxopent-4-enoate/cis-2-oxohex-4-enoate hydratase: NZD89_10100.
* 4-Hydroxy-2-oxohexanoic acid => Pyruvate + Propanal. Propanal + Pyruvate <=> 4-Hydroxy-2-oxohexanoic acid (R05298, EC 4.1.3.43). Catalysed by 4-hydroxy-2-oxovalerate/4-hydroxy-2-oxohexanoate aldolase: dmpG (NZD89_10110).
* 3,24-Dioxocholest-4-en-26-oyl-CoA => Propanoyl-CoA + 3-Oxochol-4-en-24-oyl-CoA. 3,24-Dioxocholest-4-en-26-oyl-CoA + CoA <=> 3-Oxochol-4-en-24-oyl-CoA + Propanoyl-CoA (R13467, EC 2.3.1.16). Catalysed by acetyl-CoA acyltransferase: NZD89_21230.
* 3,22-Dioxochol-4-en-24-oyl-CoA => Acetyl-CoA + 3-Oxopregnene-20-carboxyl-CoA. 3,22-Dioxochol-4-en-24-oyl-CoA + CoA <=> 3-Oxopregnene-20-carboxyl-CoA + Acetyl-CoA (R13471, EC 2.3.1.16). Catalysed by acetyl-CoA acyltransferase: NZD89_21230.
